Pentose and glucuronate interconversions in Centipeda periodontii DSM 2778
Subsystem of AGORA2 Centipeda periodontii DSM 2778, a genome-scale metabolic model of Centipeda periodontii DSM 2778, version 2.01. It holds 4 reactions and 5 genes.

1. arabinose-5-phosphate isomerase (A5PISO), EC 5.3.1.13
   D-ribulose 5-phosphate(2-) <=> D-Arabinose 5-phosphate  (cytosol)
   Genes: HMPREF9081_RS11715

2. 2-dehydro-3-deoxygluconokinase (DDGLK), EC 2.7.1.178, 2.7.1.45
   2-Dehydro-3-deoxy-D-gluconate + ATP => 2-Dehydro-3-deoxy-D-gluconate 6-phosphate + ADP + proton  (cytosol)
   Genes: HMPREF9081_RS02345 or HMPREF9081_RS02165

3. L-ribulose-phosphate 4-epimerase (RBP4E), EC 5.1.3.4
   L-Ribulose 5-phosphate <=> D-xylulose 5-phosphate(2-)  (cytosol)
   Genes: HMPREF9081_RS10540

4. tagaturonate reductase (TAGURr), EC 1.1.1.58
   D-Altronate + Nicotinamide adenine dinucleotide <=> proton + Nicotinamide adenine dinucleotide - reduced + D-Tagaturonate  (cytosol)
   Genes: HMPREF9081_RS02335

Genes: HMPREF9081_RS11715, HMPREF9081_RS02345, HMPREF9081_RS02165, HMPREF9081_RS10540, HMPREF9081_RS02335